Pathway: Sphingolipid metabolism - Apilactobacillus bombintestini
KEGG pathway abom00600
Organism: Apilactobacillus bombintestini (Prokaryotes > Bacteria > Bacilli > Apilactobacillus)
Genes are placed on KEGG's reference pathway by orthology. The organism may not use every step.
Class: Metabolism > Lipid metabolism

[Reactions]
Gangliotriaosylceramide-II3 sulfate => Lactosylceramide sulfate. Gangliotriaosylceramide-II3 sulfate + H2O <=> Lactosylceramide sulfate + N-Acetyl-D-galactosamine (R12963, EC 3.2.1.52). Catalysed by hexosaminidase: D7I45_05655.
Globoside => alpha-D-Galactosyl-(1->4)-beta-D-galactosyl-(1->4)-beta-D-glucosyl-(1<->1)-ceramide. alpha-D-Galactosyl-(1->4)-beta-D-galactosyl-(1->4)-beta-D-glucosyl-(1<->1)-ceramide + N-Acetyl-D-galactosamine <=> Globoside + H2O (R04184, EC 3.2.1.52). Catalysed by hexosaminidase: D7I45_05655.
N-Acetyl-D-galactosaminyl-(N-acetylneuraminyl)-D-galactosyl-D-glucosylceramide => GM3. N-Acetyl-D-galactosaminyl-(N-acetylneuraminyl)-D-galactosyl-D-glucosylceramide + H2O <=> GM3 + N-Acetyl-D-galactosamine (R04586, EC 3.2.1.52). Catalysed by hexosaminidase: D7I45_05655.
GA2 => Lactosylceramide. GA2 + H2O <=> Lactosylceramide + N-Acetyl-D-galactosamine (R03492, EC 3.2.1.52). Catalysed by hexosaminidase: D7I45_05655.
